Cell wall organisation > pectin > rhamnogalacturonan II
Cenchrus purpureus, MapMan bin assignment (PLAZA 5.0)

Identifier: 21.3.3
Parent bin: Cell wall organisation > pectin
Child terms with annotated genes: Cell wall organisation > pectin > rhamnogalacturonan II > biosynthesis (15)

Cell wall organisation > pectin > rhamnogalacturonan II > biosynthesis (15):
GWHGAORA002810, GWHGAORA002819, GWHGAORA003872, GWHGAORA005089, GWHGAORA015419, GWHGAORA037770, GWHGAORA037772, GWHGAORA037782, GWHGAORA038822, GWHGAORA039967, GWHGAORA058384, GWHGAORA060897, GWHGAORA060900, GWHGAORA060960, GWHGAORA060962
